Pathway: Butanoate metabolism - Pandoraea norimbergensis
KEGG pathway pnr00650
Organism: Pandoraea norimbergensis (Prokaryotes > Bacteria > Betaproteobacteria > Pandoraea)
The steps and any description are KEGG's general ones. This genome's genes are matched to them by orthology.
Class: Metabolism > Carbohydrate metabolism

Ketone body biosynthesis, acetyl-CoA => acetoacetate/3-hydroxybutyrate/acetone (module M00088, partly present)
1. Acetyl-CoA <=> Acetoacetyl-CoA. 2 Acetyl-CoA <=> CoA + Acetoacetyl-CoA (R00238, EC 2.3.1.9). Catalysed by acetyl-CoA C-acetyltransferase: AT302_10255, AT302_18240, AT302_17750, AT302_17775, AT302_02130.
2. Acetoacetyl-CoA + Acetyl-CoA => (S)-3-Hydroxy-3-methylglutaryl-CoA. Reaction R01978. No gene is listed for this step.
3. (S)-3-Hydroxy-3-methylglutaryl-CoA => Acetoacetate + Acetyl-CoA. (S)-3-Hydroxy-3-methylglutaryl-CoA <=> Acetyl-CoA + Acetoacetate (R01360, EC 4.1.3.4). Catalysed by hydroxymethylglutaryl-CoA lyase: AT302_10140, AT302_19800, AT302_26970.
4. Acetoacetate <=> (R)-3-Hydroxybutanoate. (R)-3-Hydroxybutanoate + NAD+ <=> Acetoacetate + NADH + H+ (R01361, EC 1.1.1.30). Catalysed by 3-hydroxybutyrate dehydrogenase: AT302_17215, AT302_05650.
5. From the product of step 3: Acetoacetate => Acetone. Reaction R01366. No gene is listed for this step.

Further reactions
- Succinate semialdehyde => Succinate. Succinate semialdehyde + NAD+ + H2O <=> Succinate + NADH + H+ (R00713, EC 1.2.1.16). Catalysed by succinate-semialdehyde dehydrogenase / glutarate-semialdehyde dehydrogenase: gabD (AT302_14575), AT302_16595, gabD (AT302_01365), AT302_00165, AT302_24310.
- Succinate semialdehyde => Succinate. Succinate semialdehyde + NADP+ + H2O <=> Succinate + NADPH + H+ (R00714, EC 1.2.1.16, 1.2.1.79). Catalysed by succinate-semialdehyde dehydrogenase / glutarate-semialdehyde dehydrogenase: gabD, AT302_16595, AT302_00165, AT302_24310.
- Acetoacetate <=> Acetoacetyl-CoA. Succinyl-CoA + Acetoacetate <=> Succinate + Acetoacetyl-CoA (R00410, EC 2.8.3.5). Catalysed by 3-oxoacid CoA-transferase subunit A: AT302_17205; 3-oxoacid CoA-transferase subunit B: AT302_17210.
- Succinate <=> Fumarate. Quinone + Succinate <=> Hydroquinone + Fumarate (R02164, EC 1.3.5.1). Catalysed by succinate dehydrogenase flavoprotein subunit: AT302_16655, AT302_24425; succinate dehydrogenase iron-sulfur subunit: AT302_24420; succinate dehydrogenase cytochrome b subunit: AT302_16665, AT302_24435; succinate dehydrogenase membrane anchor subunit: AT302_24430.
- (R)-Malate <=> Pyruvate. (R)-Malate + NAD+ <=> Pyruvate + CO2 + NADH + H+ (R00215, EC 1.1.1.83). Catalysed by tartrate dehydrogenase/decarboxylase / D-malate dehydrogenase: AT302_12210.
- Pyruvate => (S)-2-Acetolactate. (S)-2-Acetolactate + CO2 <=> 2 Pyruvate (R00226, EC 2.2.1.6). Catalysed by acetolactate synthase I/II/III large subunit: AT302_18520, AT302_16990, AT302_01090; acetolactate synthase I/III small subunit: AT302_16995.
- Butanal => Butanoyl-CoA. Butanal + CoA + NAD+ <=> Butanoyl-CoA + NADH + H+ (R01172, EC 1.2.1.10). Catalysed by acetaldehyde dehydrogenase: AT302_26560.
- Crotonoyl-CoA => Butanoyl-CoA. Butanoyl-CoA + NAD+ <=> Crotonoyl-CoA + NADH + H+ (R01171, EC 1.3.1.44). Catalysed by enoyl-[acyl-carrier protein] reductase / trans-2-enoyl-CoA reductase (NAD+): AT302_14305.
- Crotonoyl-CoA <=> (S)-3-Hydroxybutanoyl-CoA. (S)-3-Hydroxybutanoyl-CoA <=> Crotonoyl-CoA + H2O (R03026, EC 4.2.1.150, 4.2.1.17). Catalysed by enoyl-CoA hydratase: AT302_05370; short-chain-enoyl-CoA hydratase: AT302_26115.
- (S)-3-Hydroxybutanoyl-CoA <=> Acetoacetyl-CoA. (S)-3-Hydroxybutanoyl-CoA + NAD+ <=> Acetoacetyl-CoA + NADH + H+ (R01975, EC 1.1.1.35). Catalysed by 3-hydroxyacyl-CoA dehydrogenase: AT302_18400, AT302_12720.
- (S)-3-Hydroxybutanoyl-CoA <=> Acetoacetyl-CoA. (S)-3-Hydroxybutanoyl-CoA + NADP+ <=> Acetoacetyl-CoA + NADPH + H+ (R01976, EC 1.1.1.157). Catalysed by 3-hydroxybutyryl-CoA dehydrogenase: AT302_10095, AT302_24530.
- (R)-3-Hydroxybutanoyl-CoA <=> Acetoacetyl-CoA. (R)-3-Hydroxybutanoyl-CoA + NADP+ <=> Acetoacetyl-CoA + NADPH + H+ (R01977, EC 1.1.1.36). Catalysed by acetoacetyl-CoA reductase: AT302_17755, AT302_18790.
- (R)-3-Hydroxybutanoyl-CoA <=> Poly-beta-hydroxybutyrate. n (R)-3-Hydroxybutanoyl-CoA <=> Poly-beta-hydroxybutyrate + n CoA (R04254, EC 2.3.1.304). Catalysed by poly[(R)-3-hydroxyalkanoate] polymerase subunit PhaC: AT302_17745.
- Poly-beta-hydroxybutyrate <=> (R)-3-((R)-3-Hydroxybutanoyloxy)butanoate. Poly-beta-hydroxybutyrate + H2O <=> Poly[(R)-3-hydroxybutanoate]x + (R)-3-((R)-3-Hydroxybutanoyloxy)butanoate (R05118, EC 3.1.1.75). Catalysed by poly(3-hydroxybutyrate) depolymerase: AT302_24985.
- Maleic acid <=> Fumarate (R01087, EC 5.2.1.1). Catalysed by maleate isomerase: AT302_16710, AT302_19820, AT302_20385.
- Succinyl-CoA <=> Succinate. Succinyl-CoA + Acetate <=> Acetyl-CoA + Succinate (R10343, EC 2.8.3.18). Catalysed by succinyl-CoA:acetate CoA-transferase: AT302_16205.
